Pathway: Glycine, serine and threonine metabolism - Candidatus Hamiltonella defensa (Acyrthosiphon pisum)
KEGG pathway hde00260
Organism: Candidatus Hamiltonella defensa (Acyrthosiphon pisum) (Prokaryotes > Bacteria > Enterobacteria > Williamhamiltonella)
The steps and any description are KEGG's general ones. This genome's genes are matched to them by orthology.
Class: Metabolism > Amino acid metabolism

## Threonine biosynthesis, aspartate => homoserine => threonine (module M00018, complete in this genome)
Step 1: L-Aspartate => 4-Phospho-L-aspartate. ATP + L-Aspartate <=> ADP + 4-Phospho-L-aspartate (R00480, EC 2.7.2.4). Catalysed by bifunctional aspartokinase / homoserine dehydrogenase 1: thrA (HDEF_1900).
Step 2: 4-Phospho-L-aspartate => L-Aspartate 4-semialdehyde. L-Aspartate 4-semialdehyde + Orthophosphate + NADP+ <=> 4-Phospho-L-aspartate + NADPH + H+ (R02291, EC 1.2.1.11). Catalysed by aspartate-semialdehyde dehydrogenase: asd (HDEF_2070).
Step 3: L-Aspartate 4-semialdehyde <=> L-Homoserine. L-Homoserine + NAD+ <=> L-Aspartate 4-semialdehyde + NADH + H+ (R01773, EC 1.1.1.3). Catalysed by bifunctional aspartokinase / homoserine dehydrogenase 1: thrA. Alternatively: L-Homoserine + NADP+ <=> L-Aspartate 4-semialdehyde + NADPH + H+ (R01775, EC 1.1.1.3). Catalysed by bifunctional aspartokinase / homoserine dehydrogenase 1: thrA.
Step 4: L-Homoserine => O-Phospho-L-homoserine. ATP + L-Homoserine <=> ADP + O-Phospho-L-homoserine (R01771, EC 2.7.1.39). Catalysed by homoserine kinase: thrB (HDEF_1899).
Step 5: O-Phospho-L-homoserine => L-Threonine. O-Phospho-L-homoserine + H2O <=> L-Threonine + Orthophosphate (R01466, EC 4.2.3.1). Catalysed by threonine synthase: thrC (HDEF_1898).

## Serine biosynthesis, glycerate-3P => serine (module M00020, partly present)
Step 1: 3-Phospho-D-glycerate <=> 3-Phosphonooxypyruvate. 3-Phospho-D-glycerate + NAD+ <=> 3-Phosphonooxypyruvate + NADH + H+ (R01513, EC 1.1.1.95). Catalysed by D-3-phosphoglycerate dehydrogenase / 2-oxoglutarate reductase: serA (HDEF_2074).
Step 2: 3-Phosphonooxypyruvate <=> O-Phospho-L-serine. O-Phospho-L-serine + 2-Oxoglutarate <=> 3-Phosphonooxypyruvate + L-Glutamate (R04173, EC 2.6.1.52). Catalysed by phosphoserine aminotransferase: serC (HDEF_0290).
Step 3: O-Phospho-L-serine => L-Serine. Reaction R00582. No gene is listed for this step.

## Further reactions
* Glycine <=> L-Serine. 5,10-Methylenetetrahydrofolate + Glycine + H2O <=> Tetrahydrofolate + L-Serine (R00945, EC 2.1.2.1). Catalysed by glycine hydroxymethyltransferase: glyA (HDEF_0160).
* L-Serine + L-Homocysteine => L-Cystathionine. L-Serine + L-Homocysteine <=> L-Cystathionine + H2O (R01290, EC 4.2.1.22). Catalysed by cystathionine beta-synthase: cysK (HDEF_1873).
* Dihydrolipoylprotein => Lipoylprotein. Dihydrolipoylprotein + NAD+ <=> Lipoylprotein + NADH + H+ (R03815, EC 1.8.1.4). Catalysed by dihydrolipoyl dehydrogenase: lpd_2 (HDEF_2042).
* L-Serine => L-Cysteine. L-Serine + Hydrogen sulfide <=> L-Cysteine + H2O (R00891, EC 4.2.1.22). Catalysed by cystathionine beta-synthase: cysK.
* L-Serine => Phosphatidylserine. CDP-diacylglycerol + L-Serine <=> CMP + Phosphatidylserine (R01800, EC 2.7.8.8). Catalysed by CDP-diacylglycerol---serine O-phosphatidyltransferase: pssA (HDEF_0866).
* 2-Phospho-D-glycerate <=> 3-Phospho-D-glycerate (R01518, EC 5.4.2.11). Catalysed by 2,3-bisphosphoglycerate-dependent phosphoglycerate mutase: gpmA (HDEF_0267).

## Modules complete in this genome
* Threonine biosynthesis, aspartate => homoserine => threonine (M00018)
